3-deoxy-D-manno-octulosonate biosynthesis in Pedobacter hartonius

Class: Carbohydrate biosynthesis. Proteins placed by automatic annotation (unreviewed entries).

Sub-pathway: 3-deoxy-D-manno-octulosonate from D-ribulose 5-phosphate
Step 2 of 3: 3-deoxy-8-phosphooctulonate synthase (EC 2.5.1.55). Genes: SAMN05443550_11666 (A0A1H4HEN7)
  D-arabinose 5-phosphate + phosphoenolpyruvate + H2O = 3-deoxy-alpha-D-manno-2-octulosonate-8-phosphate + phosphate [RHEA:14053]
